S-adenosylmethioninamine biosynthesis in Acidianus brierleyi

Class: Amine and polyamine biosynthesis. Proteins placed by automatic annotation (unreviewed entries).

Sub-pathway: S-adenosylmethioninamine from S-adenosyl-L-methionine
Step 1 of 1: adenosylmethionine decarboxylase (EC 4.1.1.50). Genes: speD (DFR85_09495, A0A2U9IFN0)
  S-adenosyl-L-methionine + H(+) = S-adenosyl 3-(methylsulfanyl)propylamine + CO2 [RHEA:15981]
